Retinol metabolism in Heliornis fulica

Class: Cofactor metabolism. Proteins placed by automatic annotation (unreviewed entries).

Member: NADP-retinol dehydrogenase (EC 1.1.1.300). Genes: Rdh10 (HELFUL_R12100, A0A7L2ABL6)
  all-trans-retinol + NADP(+) = all-trans-retinal + NADPH + H(+) [RHEA:25033]
